# Phosphonate and phosphinate metabolism - Thioclava litoralis
KEGG pathway tlb00440
Organism: Thioclava litoralis (Prokaryotes > Bacteria > Alphaproteobacteria > Thioclava)
Projected from a reference pathway through KEGG orthologs, so not all of it need apply to this organism.
Only part of this genome's gene assignments is listed here.
Class: Metabolism > Metabolism of other amino acids

[Reactions]
alpha-D-Ribose 1,2-cyclic phosphate 5-phosphate => D-Ribose 1,5-bisphosphate. alpha-D-Ribose 1,2-cyclic phosphate 5-phosphate + H2O <=> D-Ribose 1,5-bisphosphate (R10205, EC 3.1.4.55). Catalysed by phosphoribosyl 1,2-cyclic phosphate phosphodiesterase: RPE78_01565.
